L-isoleucine biosynthesis in Blastomyces gilchristii SLH14081

Class: Amino-acid biosynthesis. Proteins placed by automatic annotation (unreviewed entries).

Sub-pathway: 2-oxobutanoate from L-threonine
Step 1 of 1: threonine ammonia-lyase (EC 4.3.1.19). Genes: BDBG_02411 (A0A179UE51)
  L-threonine = 2-oxobutanoate + NH4(+) [RHEA:22108]

Sub-pathway: L-isoleucine from 2-oxobutanoate
Step 1 of 4: acetolactate synthase (EC 2.2.1.6). Genes: BDBG_07447 (A0A179UYD4)
  2 pyruvate + H(+) = (2S)-2-acetolactate + CO2 [RHEA:25249]
Step 3 of 4: dihydroxy-acid dehydratase (EC 4.2.1.9). Genes: BDBG_04633 (A0A179UME9), BDBG_05763 (A0A179UQD1)
  (2R)-2,3-dihydroxy-3-methylbutanoate = 3-methyl-2-oxobutanoate + H2O [RHEA:24809]
  (2R,3R)-2,3-dihydroxy-3-methylpentanoate = (S)-3-methyl-2-oxopentanoate + H2O [RHEA:27694]

Not placed at a step:
Other members. Genes: BDBG_02629 (A0A179UGN3), BDBG_05190 (A0A179UQC3)
